# RNA processing > RNA surveillance > exosome complex > associated co-factor activities > Nuclear Exosome Targeting (NEXT) activation complex > component RBM7

Organism: Aegilops tauschii
Source: MapMan bin assignment (PLAZA 5.0)

Genes assigned to this bin (1):
- AET1Gv20646000

Identifier: 16.4.1.2.3.2
Parent bin: RNA processing > RNA surveillance > exosome complex > associated co-factor activities > Nuclear Exosome Targeting (NEXT) activation complex
